# Biosynthesis of unsaturated fatty acids - Streptomyces qinzhouensis
KEGG pathway sqz01040
Organism: Streptomyces qinzhouensis (Prokaryotes > Bacteria > Actinomycetota > Streptomyces)
Projected from a reference pathway through KEGG orthologs, so not all of it need apply to this organism.
Class: Metabolism > Lipid metabolism

## Reactions
- Palmitoyl-CoA => Hexadecanoic acid. Palmitoyl-CoA + H2O <=> CoA + Hexadecanoic acid (R01274, EC 3.1.2.20). Catalysed by acyl-CoA thioesterase II: FQU76_03135, tesB (FQU76_10260), FQU76_26305.
- Octadecanoyl-[acyl-carrier protein] => Oleoyl-[acyl-carrier protein]. Octadecanoyl-[acyl-carrier protein] + 2 Reduced ferredoxin + Oxygen + 2 H+ <=> Oleoyl-[acyl-carrier protein] + 2 Oxidized ferredoxin + 2 H2O (R03370, EC 1.14.19.2). Catalysed by acyl-[acyl-carrier protein] desaturase: FQU76_29120.
- Stearoyl-CoA => Oleoyl-CoA. Stearoyl-CoA + 2 Ferrocytochrome b5 + Oxygen + 2 H+ <=> Oleoyl-CoA + 2 Ferricytochrome b5 + 2 H2O (R02222, EC 1.14.19.1). Catalysed by stearoyl-CoA desaturase (Delta-9 desaturase): FQU76_12325.
- Links Stearoyl-CoA and Oleoyl-CoA. Stearoyl-CoA + NADPH + H+ + Oxygen <=> Oleoyl-CoA + NADP+ + 2 H2O (R12048, EC 1.14.19.-). Catalysed by NADPH-dependent stearoyl-CoA 9-desaturase: FQU76_30690; stearoyl-CoA 9-desaturase NADPH oxidoreductase: FQU76_30695.
- Palmitoyl-CoA => Palmitoleoyl-CoA. Palmitoyl-CoA + 2 Ferrocytochrome b5 + Oxygen + 2 H+ <=> Palmitoleoyl-CoA + 2 Ferricytochrome b5 + 2 H2O (R12173, EC 1.14.19.1). Catalysed by stearoyl-CoA desaturase (Delta-9 desaturase): FQU76_12325.
